Taurine and hypotaurine metabolism - Apilactobacillus apisilvae
KEGG pathway aapi00430
Organism: Apilactobacillus apisilvae (Prokaryotes > Bacteria > Bacilli > Apilactobacillus)
Derived from the reference map by orthology, which does not show that the pathway is active here.
Class: Metabolism > Metabolism of other amino acids

Phosphate acetyltransferase-acetate kinase pathway, acetyl-CoA => acetate (module M00579, complete in this genome):
Step 1: Acetyl-CoA <=> Acetyl phosphate. Acetyl-CoA + Orthophosphate <=> CoA + Acetyl phosphate (R00230, EC 2.3.1.8). Catalysed by phosphate acetyltransferase: pta (MOO46_00375).
Step 2: Acetyl phosphate <=> Acetate. ATP + Acetate <=> ADP + Acetyl phosphate (R00315, EC 2.7.2.1). Catalysed by acetate kinase: MOO46_01030.

Modules complete in this genome:
Phosphate acetyltransferase-acetate kinase pathway, acetyl-CoA => acetate (M00579)
